KBase model GCF_000153405.2: Methane metabolism
Organism: Psychromonas sp. CNPT3
3 reactions and 5 genes.
The model file names no subsystems; reactions are grouped by the subsystem or pathway that their identifiers have in BiGG, VMH, KEGG or MetaCyc, so a group may be only a fragment of its pathway.

1. ATP:D-fructose-6-phosphate 1-phosphotransferase (rxn00545_c0), EC 2.7.1.11
   ATP + D-fructose-6-phosphate <-> ADP + H+ + D-fructose-1,6-bisphosphate  (cytosol)
   Genes: PCNPT3_RS04400

2. D-Fructose-1,6-bisphosphate 1-phosphohydrolase (rxn00549_c0), EC 3.1.3.11
   H2O + D-fructose-1,6-bisphosphate -> Phosphate + D-fructose-6-phosphate  (cytosol)
   Genes: PCNPT3_RS13430 or PCNPT3_RS00815

3. D-fructose-1,6-bisphosphate D-glyceraldehyde-3-phosphate-lyase (glycerone-phosphate-forming) (rxn00786_c0), EC 4.1.2.13
   D-fructose-1,6-bisphosphate <-> Glycerone-phosphate + Glyceraldehyde3-phosphate  (cytosol)
   Genes: PCNPT3_RS11465 or PCNPT3_RS08015

Genes: PCNPT3_RS04400, PCNPT3_RS13430, PCNPT3_RS00815, PCNPT3_RS11465, PCNPT3_RS08015